MapMan bin: RNA processing > RNA 3'-end processing > snRNA maturation
Species: Fragaria vesca
Database: MapMan bin assignment (PLAZA 5.0)
Identifier: 16.3.2
Parent bin: RNA processing > RNA 3'-end processing
Child terms with annotated genes: RNA processing > RNA 3'-end processing > snRNA maturation > DSP snRNA processing complex (6)

RNA processing > RNA 3'-end processing > snRNA maturation > DSP snRNA processing complex (6):
FvH4_3g28960, FvH4_6g10600, FvH4_4g05080, FvH4_4g07000, FvH4_7g02620, FvH4_5g28770
